Organism: Povalibacter uvarum. Proteins placed by automatic annotation (unreviewed entries).

Sub-pathway: 5-aminolevulinate from L-glutamyl-tRNA(Glu)
Step 1 of 2: glutamyl-tRNA reductase (EC 1.2.1.70). Genes: hemA (HNQ60_004749, A0A841HV87)
  (S)-4-amino-5-oxopentanoate + tRNA(Glu) + NADP(+) = L-glutamyl-tRNA(Glu) + NADPH + H(+) [RHEA:12344]
Step 2 of 2: glutamate-1-semialdehyde 2,1-aminomutase (EC 5.4.3.8). Genes: hemL (HNQ60_004592, A0A841HQS1)
  (S)-4-amino-5-oxopentanoate = 5-aminolevulinate [RHEA:14265]

Sub-pathway: coproporphyrinogen-III from 5-aminolevulinate
Step 1 of 4: porphobilinogen synthase (EC 4.2.1.24). Genes: HNQ60_002239 (A0A841HJG7)
  2 5-aminolevulinate = porphobilinogen + 2 H2O + H(+) [RHEA:24064]
Step 2 of 4: hydroxymethylbilane synthase (EC 2.5.1.61). Genes: hemC (HNQ60_001655, A0A841HIE5)
  4 porphobilinogen + H2O = hydroxymethylbilane + 4 NH4(+) [RHEA:13185]
Step 3 of 4: uroporphyrinogen-III synthase (EC 4.2.1.75). Genes: HNQ60_001656 (A0A841HKM8)
  hydroxymethylbilane = uroporphyrinogen III + H2O [RHEA:18965]
Step 4 of 4: uroporphyrinogen decarboxylase (EC 4.1.1.37). Genes: hemE (HNQ60_001856, A0A841HL84)
  uroporphyrinogen III + 4 H(+) = coproporphyrinogen III + 4 CO2 [RHEA:19865]

Sub-pathway: protoporphyrinogen-IX from coproporphyrinogen-III (AdoMet route)
Step 1 of 1: coproporphyrinogen dehydrogenase (EC 1.3.98.3). Genes: HNQ60_000977 (A0A841HG93), HNQ60_000966 (A0A841HIJ5)
  coproporphyrinogen III + 2 S-adenosyl-L-methionine = protoporphyrinogen IX + 2 5'-deoxyadenosine + 2 L-methionine + 2 CO2 [RHEA:15425]

Sub-pathway: protoporphyrinogen-IX from coproporphyrinogen-III (O2 route)
Step 1 of 1: coproporphyrinogen oxidase (EC 1.3.3.3). Genes: hemF (HNQ60_002244, A0A841HKJ8)
  coproporphyrinogen III + O2 + 2 H(+) = protoporphyrinogen IX + 2 CO2 + 2 H2O [RHEA:18257]

Sub-pathway: protoporphyrin-IX from protoporphyrinogen-IX
Step 1 of 1. Genes: HNQ60_004552 (A0A841HQN2)
  protoporphyrinogen IX + 3 A = protoporphyrin IX + 3 AH2 [RHEA:62000]

Pathway: protoporphyrin-IX biosynthesis (porphyrin-containing compound metabolism) in Povalibacter uvarum.
